Coenzyme A biosynthesis in Caballeronia terrestris

Class: Cofactor biosynthesis. Proteins placed by automatic annotation (unreviewed entries).

Sub-pathway: CoA from (R)-pantothenate
Step 1 of 5: pantothenate kinase (EC 2.7.1.33). Genes: coaX (AWB67_01667, A0A158HDH1)
  (R)-pantothenate + ATP = (R)-4'-phosphopantothenate + ADP + H(+) [RHEA:16373]
Step 3 of 5: phosphopantothenoylcysteine decarboxylase (EC 4.1.1.36); phosphopantothenate--cysteine ligase (CTP) (EC 6.3.2.5). Genes: coaBC (AWB67_01194, A0A158G7F2)
  N-[(R)-4-phosphopantothenoyl]-L-cysteine + H(+) = (R)-4'-phosphopantetheine + CO2 [RHEA:16793]
  (R)-4'-phosphopantothenate + L-cysteine + CTP = N-[(R)-4-phosphopantothenoyl]-L-cysteine + CMP + diphosphate + H(+) [RHEA:19397]
Step 4 of 5: pantetheine-phosphate adenylyltransferase (EC 2.7.7.3). Genes: coaD (AWB67_01742, A0A158HI93)
  (R)-4'-phosphopantetheine + ATP + H(+) = 3'-dephospho-CoA + diphosphate [RHEA:19801]
Step 5 of 5: dephospho-CoA kinase (EC 2.7.1.24). Genes: coaE (AWB67_00633, A0A158FHS9)
  3'-dephospho-CoA + ATP = ADP + CoA + H(+) [RHEA:18245]
